Cell wall biosynthesis in Ruminococcus champanellensis 18P13
Subsystem of AGORA2 Ruminococcus champanellensis 18P13, a genome-scale metabolic model of Ruminococcus champanellensis 18P13, version 2.01. It holds 39 reactions and 18 genes.

- N-Acetyl-beta-D-mannosaminyl-1,4-N-acetyl-D- glucosaminyldiphosphoundecaprenol + 45 CDPglycerol ⇌ 45 CMP + 45 H+ + Prenol-45n teichoic acid in the cytosol. CDP-glycerol polyglycerophosphate glycerophosphotransferase, encoded by 213810.4.peg.1654.
- 45 D-alanine + 45 ATP + Prenol-45n teichoic acid → 45 AMP + 45 H2O + 45 Diphosphate + Prenol-45n teichoic acid-alanine substituted in the cytosol. D-alanine-polyphosphoribitol ligase, no gene assigned.
- Peptidoglycan polymer (n-1 subunits) + Prenol-45n teichoic acid-alanine substituted ⇌ glycerol teichoic acid (n=45), linked, D-ala substituted + Undecaprenyl phosphate in the cytosol. Teichoic acid D-alanine substituted export, encoded by 213810.4.peg.48.
- UDP-N-acetyl-alpha-D-glucosamine(2-) + Undecaprenyl phosphate → UMP + Undecaprenyl diphospho N-acetyl-glucosamine in the cytosol. UDP-N-acetylglucosamine:undecaprenylphosphate N-acetylglucosamine -1-phosphate transferase (EC 2.7.8.33), no gene assigned.
- H2O + 30 UDP-N-acetyl-D-galactosamine(2-) + 30 UDPglucose ⇌ minor teichoic acid (acetylgalactosamine glucose phosphate, n=30) + 30 UDP + 30 UMP in the cytosol. Minor teichoic acid synthesis (n=30), no gene assigned.
- 45 UDP-N-acetyl-D-galactosamine(2-) + 45 UDP-D-glucuronate ⇌ 45 H+ + teichuronic acid (GlcA + GalNac, 45 repeating unit) + 45 UDP + 45 UMP in the cytosol. teichuronic acid n=45 unlinked GalNAc-GlcA repeated, encoded by 213810.4.peg.854.
- UDP-N-acetylmuramoyl-L-alanyl-gamma-D-glutamyl-L-lysyl-D-alanyl-D-alanine + Undecaprenyl phosphate → Undecaprenyl-diphospho-N-acetylmuramoyl-L-alanyl-gamma-D-glutamyl-L-lysyl-D-alanyl-D-alanine + UMP in the cytosol. phospho-N-acetylmuramoyl-pentapeptide-transferase (gamma-glutamate) (EC 2.7.8.13), encoded by 213810.4.peg.1401.
- Undecaprenyl-diphospho-N-acetylmuramoyl-L-alanyl-gamma-D-glutamyl-L-lysyl-D-alanyl-D-alanine + UDP-N-acetyl-alpha-D-glucosamine(2-) → H+ + Undecaprenyl-diphospho-N-acetylmuramoyl-(N-acetylglucosamine)-L-alanyl-gamma-D-glutamyl-L-lysyl-D-alanyl-D-alanine + UDP in the cytosol. UDP-N-acetylglucosamine-N-acetylmuramyl-(pentapeptide)pyrophosphoryl-undecaprenol N-acetylglucosamine transferase (EC 2.4.1.227), encoded by 213810.4.peg.1403.
- ATP + Ammonium + Undecaprenyl-diphospho-N-acetylmuramoyl-(N-acetylglucosamine)-L-alanyl-gamma-D-glutamyl-L-lysyl-D-alanyl-D-alanine → ADP + H+ + phosphate + Undecaprenyl-diphospho-N-acetylmuramoyl-(N-acetylglucosamine)-L-alanyl-D-isoglutaminyl-L-lysyl-D-alanyl-D-alanine in the cytosol. glutamine synthetase (uaaGgla) (EC 6.3.1.2), encoded by 213810.4.peg.92.
- Undecaprenyl phosphate + UDP-N-acetylmuramoyl-L-alanyl-D-glutamyl-meso-2,6-diaminopimeloyl-D-alanyl-D-alanine → Undecaprenyl-diphospho-N-acetylmuramoyl-L-alanyl-D-glutamyl-meso-2,6-diaminopimeloyl-D-alanyl-D-alanine + UMP in the cytosol. phospho-N-acetylmuramoyl-pentapeptide-transferase (meso-2,6-diaminopimelate) (EC 2.7.8.13), encoded by 213810.4.peg.1401.
- UDP-N-acetyl-alpha-D-glucosamine(2-) + Undecaprenyl-diphospho-N-acetylmuramoyl-L-alanyl-D-glutamyl-meso-2,6-diaminopimeloyl-D-alanyl-D-alanine → H+ + Undecaprenyl-diphospho-N-acetylmuramoyl-(N-acetylglucosamine)-L-ala-D-glu-meso-2,6-diaminopimeloyl-D-ala-D-ala + UDP in the cytosol. UDP-N-acetylglucosamine-N-acetylmuramyl-(pentapeptide)pyrophosphoryl-undecaprenol N-acetylglucosamine transferase (EC 2.4.1.227), encoded by 213810.4.peg.1403.
- ATP + Ammonium + Undecaprenyl-diphospho-N-acetylmuramoyl-(N-acetylglucosamine)-L-ala-D-glu-meso-2,6-diaminopimeloyl-D-ala-D-ala → ADP + H+ + phosphate + Undecaprenyl-diphospho-N-acetylmuramoyl-(N-acetylglucosamine)-L-alanyl-D-glutaminyl-meso-2,6-diaminopimeloyl-D-alanyl-D-alanine in the cytosol. glutamine synthetase (uaagmda) (EC 6.3.1.2), encoded by 213810.4.peg.92.
- Peptidoglycan polymer (n-1 subunits) + H+ + Undecaprenyl-diphospho-N-acetylmuramoyl-(N-acetylglucosamine)-L-ala-D-glu-meso-2,6-diaminopimeloyl-D-ala-D-ala → Peptidoglycan polymer (n subunits) + CO2 + Undecaprenyl diphosphate in the cytosol. Peptidoglycan subunit synthesis, encoded by 213810.4.peg.392.
- H2O + Undecaprenyl diphosphate → H+ + phosphate + Undecaprenyl phosphate in the cytosol. undecaprenyl-diphosphatase (EC 3.6.1.27), encoded by 213810.4.peg.2106.
- Peptidoglycan polymer (n-1 subunits) + Prenol-45n teichoic acid-glucose substituted ⇌ glycerol teichoic acid (n=45), linked, glucose substituted + Undecaprenyl phosphate in the cytosol. Teichoic acid glucose substituted export, encoded by 213810.4.peg.48.
- Peptidoglycan polymer (n-1 subunits) + Prenol-45n teichoic acid ⇌ glycerol teichoic acid (n=45), linked, unsubstituted + Undecaprenyl phosphate in the cytosol. Teichoic acid unsubstituted export, encoded by 213810.4.peg.48.
- Prenol-45n teichoic acid + 45 UDPglucose ⇌ 45 H+ + Prenol-45n teichoic acid-glucose substituted + 45 UDP in the cytosol. Polyglycerol-phosphate alpha-glucosyltransferase, no gene assigned.
- Acetyl-CoA + D-Glucosamine 1-phosphate → N-Acetyl-D-glucosamine 1-phosphate + CoA + H+ in the cytosol. glucosamine-1-phosphate N-acetyltransferase (EC 2.3.1.157), encoded by 213810.4.2194_5_4.peg.
- ATP + Ammonium + Undecaprenyl-diphospho-N-acetylmuramoyl-(N-acetylglucosamine)-L-alanyl-D-glutamyl-L-lysyl-D-alanyl-D-alanine → ADP + H+ + phosphate + Undecaprenyl-diphospho-N-acetylmuramoyl-(N-acetylglucosamine)-L-alanyl-D-glutaminyl-L-lysyl-D-alanyl-D-alanine in the cytosol. glutamine synthetase (uaaAgld) (EC 6.3.1.2), encoded by 213810.4.peg.92.
- Glycerol 3-phosphate + fa6coa,Iso-C16:0 CoA Isohexadecanoyl-CoA ⇌ 1-hexadecanoyl-sn-glycerol 3-phosphate + CoA in the cytosol. Hexadecanoyl(palmitoyl)-glycerol-3-phosphate O-acyltransferase, encoded by 213810.4.peg.1188 and 213810.4.peg.381.
- D-Glucosamine 1-phosphate ⇌ D-Glucosamine 6-phosphate in the cytosol. phosphoglucosamine mutase (EC 5.4.2.10), encoded by 213810.4.1227_3.peg.
- Glycerol 3-phosphate + Stearoyl-CoA (n-C18:0CoA) → 1-octadecanoyl-sn-glycerol 3-phosphate + CoA in the cytosol. Stearoyl-glycerol-3-phosphate O-acyltransferase, encoded by 213810.4.peg.1188 and 213810.4.peg.381.
- Glycerol 3-phosphate + Tetradecanoyl-CoA (n-C14:0CoA) ⇌ 1-tetradecanoyl-sn-glycerol 3-phosphate + CoA in the cytosol. Tetradecanoyl-CoA(myristoyl)-glycerol-3-phosphate O-acyltransferase, encoded by 213810.4.peg.1188 and 213810.4.peg.381.
- dTDP-4-dehydro-6-deoxy-alpha-D-glucose(2-) → dTDP-4-dehydro-6-deoxy-L-mannose(2-) in the cytosol. DTDP-4-Dehydrorhamnose 3, 5-Epimerase (EC 5.1.3.13), encoded by 213810.4.peg.1657.
- 24 CDPglycerol + Diglucosyl-1,2 dimyristoylglycerol ⇌ 24 CMP + 24 H+ + Myristoyllipoteichoic acid (n=24), linked, unsubstituted in the cytosol. myristoyl-lipoteichoic acid synthesis (n=24), linked, unsubstituted (EC 2.7.8.12), encoded by 213810.4.peg.1654.
- 24 CDPglycerol + Diglucosyl-1,2 dipalmitoylglycerol ⇌ 24 CMP + 24 H+ + Palmitoyllipoteichoic acid (n=24), linked, unsubstituted in the cytosol. palmitoyl-lipoteichoic acid synthesis (n=24), linked, unsubstituted (EC 2.7.8.12), encoded by 213810.4.peg.1654.
- 24 CDPglycerol + Diglucosyl-1,2 distearoylglycerol ⇌ 24 CMP + 24 H+ + Stearoyllipoteichoic acid (n=24), linked, unsubstituted in the cytosol. stearoyl-lipoteichoic acid synthesis (n=24), linked, unsubstituted (EC 2.7.8.12), encoded by 213810.4.peg.1654.
- 24 CDPglycerol + Diglucosyl-1,2 dianteisopentadecanoylglycerol ⇌ Anteisopentadecanoyllipoteichoic acid (n=24), linked, unsubstituted + 24 CMP + 24 H+ in the cytosol. anteisopentadecanoyl-lipoteichoic acid synthesis (n=24), linked, unsubstituted (EC 2.7.8.12), encoded by 213810.4.peg.1654.
- 24 CDPglycerol + Diglucosyl-1,2 dianteisoheptadecanoylglycerol ⇌ Anteisoheptadecanoyllipoteichoic acid (n=24), linked, unsubstituted + 24 CMP + 24 H+ in the cytosol. anteisoheptadecanoyl-lipoteichoic acid synthesis (n=24), linked, unsubstituted (EC 2.7.8.12), encoded by 213810.4.peg.1654.
- 24 CDPglycerol + Diglucosyl-1,2 diisotetradecanoylglycerol ⇌ 24 CMP + 24 H+ + Isotetradecanoyllipoteichoic acid (n=24), linked, unsubstituted in the cytosol. isotetradecanoyl-lipoteichoic acid synthesis (n=24), linked, unsubstituted (EC 2.7.8.12), encoded by 213810.4.peg.1654.
- 24 CDPglycerol + Diglucosyl-1,2 diisopentadecanoylglycerol ⇌ 24 CMP + 24 H+ + Isopentadecanoyllipoteichoic acid (n=24), linked, unsubstituted in the cytosol. isopentadecanoyl-lipoteichoic acid synthesis (n=24), linked, unsubstituted (EC 2.7.8.12), encoded by 213810.4.peg.1654.
- 24 CDPglycerol + Diglucosyl-1,2 diisohexadecanoylglycerol ⇌ 24 CMP + 24 H+ + Isohexadecanoyllipoteichoic acid (n=24), linked, unsubstituted in the cytosol. isohexadecanoyl-lipoteichoic acid synthesis (n=24), linked, unsubstituted (EC 2.7.8.12), encoded by 213810.4.peg.1654.
- 24 CDPglycerol + Diglucosyl-1,2 diisoheptadecanoylglycerol ⇌ 24 CMP + 24 H+ + Isoheptadecanoyllipoteichoic acid (n=24), linked, unsubstituted in the cytosol. isoheptadecanoyl-lipoteichoic acid synthesis (n=24), linked, unsubstituted (EC 2.7.8.12), encoded by 213810.4.peg.1654.
- H+ + NADPH + UDP-N-acetyl-3-O-(1-carboxyvinyl)-D-glucosamine → NADP+ + UDP-N-acetylmuramate in the cytosol. UDP-N-acetylenolpyruvoylglucosamine reductase (EC 1.1.1.158), encoded by 213810.4.peg.1565.
- L-alanine + ATP + UDP-N-acetylmuramate → ADP + H+ + phosphate + UDP-N-acetylmuramoyl-L-alanine in the cytosol. UDP-N-acetylmuramoyl-L-alanine synthetase (EC 6.3.2.8), encoded by 213810.4.peg.893.
- ATP + D-Glutamate + UDP-N-acetylmuramoyl-L-alanine → ADP + H+ + phosphate + UDP-N-acetylmuramoyl-L-alanyl-D-glutamate in the cytosol. UDP-N-acetylmuramoyl-L-alanyl-D-glutamate synthetase (EC 6.3.2.9), encoded by 213810.4.peg.1483.
- meso-2,6-Diaminoheptanedioate + ATP + UDP-N-acetylmuramoyl-L-alanyl-D-glutamate → ADP + H+ + phosphate + UDP-N-acetylmuramoyl-L-alanyl-D-gamma-glutamyl-meso-2,6-diaminopimelate in the cytosol. UDP-N-acetylmuramoyl-L-alanyl-D-glutamyl-meso-2,6-diaminopimelate synthetase (EC 6.3.2.13), encoded by 213810.4.peg.1399.
- D-Alanyl-D-alanine + ATP + UDP-N-acetylmuramoyl-L-alanyl-D-gamma-glutamyl-meso-2,6-diaminopimelate → ADP + H+ + phosphate + UDP-N-acetylmuramoyl-L-alanyl-D-glutamyl-meso-2,6-diaminopimeloyl-D-alanyl-D-alanine in the cytosol. UDP-N-acetylmuramoyl-L-alanyl-D-glutamyl-meso-2,6-diaminopimeloyl-D-alanyl-D-alanine synthetase (EC 6.3.2.15), encoded by 213810.4.peg.1400.
- Farnesyl diphosphate + 8 Isopentenyl diphosphate → 8 Diphosphate + Undecaprenyl diphosphate in the cytosol. Undecaprenyl diphosphate synthase (EC 2.5.1.31), no gene assigned.